Pathway: Steroid biosynthesis - Nocardia tengchongensis
KEGG pathway ntc00100
Organism: Nocardia tengchongensis (Prokaryotes > Bacteria > Actinomycetota > Nocardia)
Projected from a reference pathway through KEGG orthologs, so not all of it need apply to this organism.
Class: Metabolism > Lipid metabolism

Reactions
  Obtusifoliol => 4alpha-Methyl-5alpha-ergosta-8,14,24(28)-trien-3beta-ol. Obtusifoliol + 3 [Reduced NADPH---hemoprotein reductase] + 3 Oxygen <=> 4alpha-Methyl-5alpha-ergosta-8,14,24(28)-trien-3beta-ol + Formate + 3 [Oxidized NADPH---hemoprotein reductase] + 4 H2O (R05731, EC 1.14.14.154). Catalysed by sterol 14alpha-demethylase: KHQ06_07700.
  Lanosterol => 4,4-Dimethyl-5alpha-cholesta-8,14,24-trien-3beta-ol. Lanosterol + 3 [Reduced NADPH---hemoprotein reductase] + 3 Oxygen <=> 4,4-Dimethyl-5alpha-cholesta-8,14,24-trien-3beta-ol + Formate + 3 [Oxidized NADPH---hemoprotein reductase] + 4 H2O (R05640, EC 1.14.14.154). Catalysed by sterol 14alpha-demethylase: KHQ06_07700.
  Lanosterol => 4,4-Dimethyl-5alpha-cholesta-8,14,24-trien-3beta-ol. Lanosterol + 6 Reduced ferredoxin + 6 H+ + 3 Oxygen <=> 4,4-Dimethyl-5alpha-cholesta-8,14,24-trien-3beta-ol + Formate + 6 Oxidized ferredoxin + 4 H2O (R12323, EC 1.14.15.36). Catalysed by sterol 14alpha-demethylase: KHQ06_07700.
